# Glutathione metabolism - Mannheimia succiniciproducens
KEGG pathway msu00480
Organism: Mannheimia succiniciproducens (Prokaryotes > Bacteria > other Gammaproteobacteria > Basfia)
Projected from a reference pathway through KEGG orthologs, so not all of it need apply to this organism.
Class: Metabolism > Metabolism of other amino acids

[Reactions]
* L-Glutamate => gamma-L-Glutamyl-L-cysteine. ATP + L-Glutamate + L-Cysteine <=> ADP + Orthophosphate + gamma-L-Glutamyl-L-cysteine (R00894, EC 6.3.2.2). Catalysed by glutamate---cysteine ligase / glutathione synthase: gshA (MS1683).
* gamma-L-Glutamyl-L-cysteine => Glutathione. ATP + gamma-L-Glutamyl-L-cysteine + Glycine <=> ADP + Orthophosphate + Glutathione (R00497, EC 6.3.2.3). Catalysed by glutamate---cysteine ligase / glutathione synthase: gshA.
* NADPH + Glutathione disulfide => NADP+ + Glutathione. 2 Glutathione + NADP+ <=> Glutathione disulfide + NADPH + H+ (R00115, EC 1.8.1.7). Catalysed by glutathione reductase (NADPH): lpd (MS1985).
* Cys-Gly => Glycine + L-Cysteine. Cys-Gly + H2O <=> L-Cysteine + Glycine (R00899, EC 3.4.11.1, 3.4.11.2, 3.4.11.23, 3.4.13.-). Catalysed by leucyl aminopeptidase: pepB (MS1550); aminopeptidase N: pepN (MS1034); dipeptidase D: pepD (MS2118); PepB aminopeptidase: pepB (MS0667).
* Spermidine + Glutathione => Glutathionylspermidine. ATP + Glutathione + Spermidine <=> ADP + Orthophosphate + Glutathionylspermidine (R01917, EC 6.3.1.8). Catalysed by glutathionylspermidine amidase/synthetase: gsp (MS0671).
* Glutathionylspermidine => Spermidine + Glutathione. Glutathionylspermidine + H2O <=> Glutathione + Spermidine (R01918, EC 3.5.1.78). Catalysed by glutathionylspermidine amidase/synthetase: gsp.
* RX + Glutathione => R-S-Glutathione. RX + Glutathione <=> Halide + R-S-Glutathione (R03522, EC 2.5.1.18). Catalysed by glutathione S-transferase: gst (MS1617), gst (MS2085), gst (MS2100).
* R-S-Cysteinylglycine => S-Substituted L-cysteine + Glycine. R-S-Cysteinylglycine + H2O <=> S-Substituted L-cysteine + Glycine (R04951, EC 3.4.11.1, 3.4.11.2, 3.4.11.23, 3.4.13.-). Catalysed by leucyl aminopeptidase: pepB; aminopeptidase N: pepN; dipeptidase D: pepD; PepB aminopeptidase: pepB.
* Glutathione => Glutathione disulfide. 2 Glutathione + ROOH <=> Glutathione disulfide + H2O + ROH (R12578, EC 1.11.1.27). Catalysed by glutathione-dependent peroxiredoxin: ahp1 (MS0155).
* NADP+ => NADPH. Isocitrate + NADP+ <=> 2-Oxoglutarate + CO2 + NADPH + H+ (R00267, EC 1.1.1.42). Catalysed by isocitrate dehydrogenase: icd (MS2370).
* NADP+ => NADPH. 6-Phospho-D-gluconate + NADP+ <=> D-Ribulose 5-phosphate + CO2 + NADPH + H+ (R01528, EC 1.1.1.44). Catalysed by 6-phosphogluconate dehydrogenase: gnd (MS0013).
* NADP+ => NADPH. beta-D-Glucose 6-phosphate + NADP+ <=> D-Glucono-1,5-lactone 6-phosphate + NADPH + H+ (R02736, EC 1.1.1.363, 1.1.1.49). Catalysed by glucose-6-phosphate 1-dehydrogenase: zwf (MS0016).

[Other genes on the map]
* [EC:3.4.13.-]
